D-alanine biosynthesis in Aeromicrobium marinum DSM 15272

Class: Amino-acid biosynthesis. Proteins placed by automatic annotation (unreviewed entries).

Sub-pathway: D-alanine from L-alanine
Step 1 of 1: alanine racemase (EC 5.1.1.1). Genes: alr (HMPREF0063_13000, E2SG41)
  L-alanine = D-alanine [RHEA:20249]
